Porphyrin metabolism - Pseudomonas zeae
KEGG pathway pze00860
Organism: Pseudomonas zeae (Prokaryotes > Bacteria > other Gammaproteobacteria > Pseudomonas)
Projected from a reference pathway through KEGG orthologs, so not all of it need apply to this organism.
Class: Metabolism > Metabolism of cofactors and vitamins

[Heme biosynthesis, plants and bacteria, glutamate => heme (module M00121, complete in this genome)]
1. L-Glutamate => L-Glutamyl-tRNA(Glu). tRNA(Glu) + L-Glutamate + ATP <=> L-Glutamyl-tRNA(Glu) + Diphosphate + AMP (R05578, EC 6.1.1.17). Catalysed by glutamyl-tRNA synthetase: gltX (HU754_019630).
2. L-Glutamyl-tRNA(Glu) => (S)-4-Amino-5-oxopentanoate. L-Glutamyl-tRNA(Glu) + NADPH + H+ <=> (S)-4-Amino-5-oxopentanoate + tRNA(Glu) + NADP+ (R04109, EC 1.2.1.70). Catalysed by glutamyl-tRNA reductase: hemA (HU754_025160).
3. (S)-4-Amino-5-oxopentanoate => 5-Aminolevulinate. 5-Aminolevulinate <=> (S)-4-Amino-5-oxopentanoate (R02272, EC 5.4.3.8). Catalysed by glutamate-1-semialdehyde 2,1-aminomutase: hemL (HU754_026435).
4. 5-Aminolevulinate => Porphobilinogen. 2 5-Aminolevulinate <=> Porphobilinogen + 2 H2O (R00036, EC 4.2.1.24). Catalysed by porphobilinogen synthase: hemB (HU754_020020), hemB (HU754_029070).
5. Porphobilinogen => Hydroxymethylbilane. 4 Porphobilinogen + H2O <=> Hydroxymethylbilane + 4 Ammonia (R00084, EC 2.5.1.61). Catalysed by hydroxymethylbilane synthase: hemC (HU754_029180).
6. Hydroxymethylbilane => Uroporphyrinogen III. Hydroxymethylbilane <=> Uroporphyrinogen III + H2O (R03165, EC 4.2.1.75). Catalysed by uroporphyrinogen-III synthase: HU754_029175.
7. Uroporphyrinogen III => Coproporphyrinogen III. Uroporphyrinogen III <=> Coproporphyrinogen III + 4 CO2 (R03197, EC 4.1.1.37). Catalysed by uroporphyrinogen decarboxylase: hemE (HU754_003185).
8. Coproporphyrinogen III => Protoporphyrinogen IX. Coproporphyrinogen III + Oxygen <=> Protoporphyrinogen IX + 2 CO2 + 2 H2O (R03220, EC 1.3.3.3). Catalysed by coproporphyrinogen III oxidase: hemF (HU754_001155). Alternatively: Coproporphyrinogen III + 2 S-Adenosyl-L-methionine <=> Protoporphyrinogen IX + 2 CO2 + 2 L-Methionine + 2 5'-Deoxyadenosine (R06895, EC 1.3.98.3). Catalysed by oxygen-independent coproporphyrinogen III oxidase: hemN (HU754_010670).
9. Protoporphyrinogen IX => Protoporphyrin. Protoporphyrinogen IX + 3 Acceptor <=> Protoporphyrin + 3 Reduced acceptor (R12605, EC 1.3.99.-). Catalysed by protoporphyrinogen IX oxidase: hemJ (HU754_027280).
10. Protoporphyrin => Heme. Protoporphyrin + Fe2+ <=> Heme + 2 H+ (R00310, EC 4.98.1.1). Catalysed by protoporphyrin/coproporphyrin ferrochelatase: hemH (HU754_025065).

[Cobalamin biosynthesis, cobyrinate a,c-diamide => cobalamin (module M00122, complete in this genome)]
1. Cob(II)yrinate a,c diamide => Adenosyl cobyrinate a,c diamide. 2 ATP + 2 Cob(II)yrinate a,c diamide + [Reduced NADPH---hemoprotein reductase] <=> 2 Triphosphate + 2 Adenosyl cobyrinate a,c diamide + [Oxidized NADPH---hemoprotein reductase] (R12184, EC 2.5.1.17). Catalysed by cob(I)alamin adenosyltransferase: HU754_023345; cob(I)alamin adenosyltransferase: cobO (HU754_009755).
2. Adenosyl cobyrinate a,c diamide => Adenosyl cobyrinate hexaamide. Adenosyl cobyrinate a,c diamide + 4 L-Glutamine + 4 ATP + 4 H2O <=> Adenosyl cobyrinate hexaamide + 4 L-Glutamate + 4 Orthophosphate + 4 ADP (R05225, EC 6.3.5.10). Catalysed by adenosylcobyric acid synthase: HU754_009780.
3. Adenosyl cobyrinate hexaamide => Adenosyl cobinamide. ATP + Adenosyl cobyrinate hexaamide + (R)-1-Aminopropan-2-ol <=> ADP + Orthophosphate + Adenosyl cobinamide (R07302, EC 6.3.1.10). Catalysed by cobalamin biosynthesis protein CobC: cobD (HU754_009775); adenosylcobinamide-phosphate synthase: cbiB (HU754_009770).
4. Adenosyl cobinamide => Adenosyl cobinamide phosphate. Adenosyl cobinamide + ATP <=> Adenosyl cobinamide phosphate + ADP (R05221, EC 2.7.1.156). Catalysed by adenosylcobinamide kinase / adenosylcobinamide-phosphate guanylyltransferase: cobU (HU754_009785). Alternatively: Adenosyl cobinamide + GTP <=> Adenosyl cobinamide phosphate + GDP (R06558, EC 2.7.1.156). Catalysed by adenosylcobinamide kinase / adenosylcobinamide-phosphate guanylyltransferase: cobU.
Alternative to steps 3-4: Adenosyl cobyrinate hexaamide => Adenosyl cobinamide phosphate. Adenosyl cobyrinate hexaamide + D-1-Aminopropan-2-ol O-phosphate + ATP <=> Adenosyl cobinamide phosphate + ADP + Orthophosphate (R06529, EC 6.3.1.10). Catalysed by cobalamin biosynthesis protein CobC: cobD; adenosylcobinamide-phosphate synthase: cbiB.
5. Adenosyl cobinamide phosphate => Adenosine-GDP-cobinamide. Adenosyl cobinamide phosphate + GTP <=> Adenosine-GDP-cobinamide + Diphosphate (R05222, EC 2.7.7.62). Catalysed by adenosylcobinamide kinase / adenosylcobinamide-phosphate guanylyltransferase: cobU.
6. New starting compound: Dimethylbenzimidazole => N1-(5-Phospho-alpha-D-ribosyl)-5,6-dimethylbenzimidazole. Nicotinate D-ribonucleotide + Dimethylbenzimidazole <=> Nicotinate + N1-(5-Phospho-alpha-D-ribosyl)-5,6-dimethylbenzimidazole + H+ (R04148, EC 2.4.2.21). Catalysed by nicotinate-nucleotide--dimethylbenzimidazole phosphoribosyltransferase: cobT (HU754_009790).
7. N1-(5-Phospho-alpha-D-ribosyl)-5,6-dimethylbenzimidazole => alpha-Ribazole. N1-(5-Phospho-alpha-D-ribosyl)-5,6-dimethylbenzimidazole + H2O <=> alpha-Ribazole + Orthophosphate (R04594, EC 3.1.3.73). Catalysed by alpha-ribazole phosphatase: HU754_009795.
8. Adenosine-GDP-cobinamide + alpha-Ribazole => Cobamide coenzyme. Cobamide coenzyme + GMP <=> Adenosine-GDP-cobinamide + alpha-Ribazole (R05223, EC 2.7.8.26). Catalysed by adenosylcobinamide-GDP ribazoletransferase: HU754_009800.

[Siroheme biosynthesis, glutamyl-tRNA => siroheme (module M00846, complete in this genome)]
1. L-Glutamyl-tRNA(Glu) => (S)-4-Amino-5-oxopentanoate. Reaction R04109 (hemA), as in step 2 of module M00121.
2. (S)-4-Amino-5-oxopentanoate => 5-Aminolevulinate. Reaction R02272 (hemL), as in step 3 of module M00121.
3. 5-Aminolevulinate => Porphobilinogen. Reaction R00036 (hemB), as in step 4 of module M00121.
4. Porphobilinogen => Hydroxymethylbilane. Reaction R00084 (hemC), as in step 5 of module M00121.
5. Hydroxymethylbilane => Uroporphyrinogen III. Reaction R03165 (HU754_029175), as in step 6 of module M00121.
6. Uroporphyrinogen III => Precorrin 2. 2 S-Adenosyl-L-methionine + Uroporphyrinogen III <=> 2 S-Adenosyl-L-homocysteine + Precorrin 2 (R03194, EC 2.1.1.107). Catalysed by uroporphyrin-III C-methyltransferase / precorrin-2 dehydrogenase / sirohydrochlorin ferrochelatase: cysG (HU754_011605); uroporphyrin-III C-methyltransferase: cobA (HU754_010495); uroporphyrin-III C-methyltransferase: HU754_029170.
7. Precorrin 2 => Sirohydrochlorin. Precorrin 2 + NAD+ <=> Sirohydrochlorin + NADH + H+ (R03947, EC 1.3.1.76). Catalysed by uroporphyrin-III C-methyltransferase / precorrin-2 dehydrogenase / sirohydrochlorin ferrochelatase: cysG.
8. Sirohydrochlorin => Siroheme. Siroheme + 2 H+ <=> Fe2+ + Sirohydrochlorin (R02864, EC 4.99.1.4). Catalysed by uroporphyrin-III C-methyltransferase / precorrin-2 dehydrogenase / sirohydrochlorin ferrochelatase: cysG.

[Cobalamin biosynthesis, anaerobic, uroporphyrinogen III => sirohydrochlorin => cobyrinate a,c-diamide (module M00924, partly present)]
1. Uroporphyrinogen III => Precorrin 2. Reaction R03194 (cysG, cobA, HU754_029170), as in step 6 of module M00846.
2. Precorrin 2 => Sirohydrochlorin. Reaction R03947 (cysG), as in step 7 of module M00846.
3. Sirohydrochlorin => Cobalt-sirohydrochlorin. Reaction R05807. No gene is listed for this step.
4. Cobalt-sirohydrochlorin => Cobalt-factor III. Cobalt-sirohydrochlorin + S-Adenosyl-L-methionine <=> Cobalt-factor III + S-Adenosyl-L-homocysteine (R05808, EC 2.1.1.151). Catalysed by precorrin-2/cobalt-factor-2 C20-methyltransferase: HU754_004440.
5. Cobalt-factor III => Cobalt-precorrin 4. S-Adenosyl-L-methionine + Cobalt-factor III + Reduced acceptor <=> S-Adenosyl-L-homocysteine + Cobalt-precorrin 4 + Acceptor (R11580, EC 2.1.1.272). Catalysed by cobalt-precorrin 5A hydrolase / cobalt-factor III methyltransferase / precorrin-3B C17-methyltransferase: cobJ (HU754_004445).
6. Cobalt-precorrin 4 => Cobalt-precorrin 5A. Cobalt-precorrin 4 + S-Adenosyl-L-methionine <=> Cobalt-precorrin 5A + S-Adenosyl-L-homocysteine (R05810, EC 2.1.1.271). Catalysed by precorrin-4/cobalt-precorrin-4 C11-methyltransferase: cobM (HU754_013120).
7. Cobalt-precorrin 5A => Cobalt-precorrin 5B. Cobalt-precorrin 5A + H2O <=> Cobalt-precorrin 5B + Acetaldehyde (R07772, EC 3.7.1.12). Catalysed by cobalt-precorrin 5A hydrolase: HU754_013125; cobalt-precorrin 5A hydrolase / cobalt-factor III methyltransferase / precorrin-3B C17-methyltransferase: cobJ.
8. Cobalt-precorrin 5B => Cobalt-precorrin 6. Cobalt-precorrin 5B + S-Adenosyl-L-methionine <=> Cobalt-precorrin 6 + S-Adenosyl-L-homocysteine (R07773, EC 2.1.1.195). Catalysed by cobalt-precorrin-5B (C1)-methyltransferase: HU754_004420.
9. Cobalt-precorrin 6 => Cobalt-dihydro-precorrin 6. Cobalt-precorrin 6 + NADH + H+ <=> Cobalt-dihydro-precorrin 6 + NAD+ (R05812, EC 1.3.1.106). Catalysed by precorrin-6A/cobalt-precorrin-6A reductase: HU754_004415.
10. Cobalt-dihydro-precorrin 6 => Cobalt-precorrin 7. Cobalt-dihydro-precorrin 6 + S-Adenosyl-L-methionine <=> Cobalt-precorrin 7 + S-Adenosyl-L-homocysteine + CO2 (R07774, EC 2.1.1.196). Catalysed by precorrin-6B C5,15-methyltransferase / cobalt-precorrin-6B C5,C15-methyltransferase: cbiE (HU754_004425).
11. Cobalt-precorrin 7 => Cobalt-precorrin 8. Cobalt-precorrin 7 + S-Adenosyl-L-methionine <=> Cobalt-precorrin 8 + S-Adenosyl-L-homocysteine (R07775, EC 2.1.1.289). Catalysed by precorrin-6B C5,15-methyltransferase / cobalt-precorrin-6B C5,C15-methyltransferase: cbiE.
12. Cobalt-precorrin 8 <=> Cobyrinate (R05814, EC 5.4.99.60). Catalysed by precorrin-8X/cobalt-precorrin-8 methylmutase: HU754_004435.
13. Cobyrinate => Cob(II)yrinate a,c diamide. Cobyrinate + 2 L-Glutamine + 2 ATP + 2 H2O <=> Cob(II)yrinate a,c diamide + 2 L-Glutamate + 2 ADP + 2 Orthophosphate (R05815, EC 6.3.5.11). Catalysed by cobyrinic acid a,c-diamide synthase: HU754_009760.

[Cobalamin biosynthesis, aerobic, uroporphyrinogen III => precorrin 2 => cobyrinate a,c-diamide (module M00925, partly present)]
1. Uroporphyrinogen III => Precorrin 2. Reaction R03194 (cysG, cobA, HU754_029170), as in step 6 of module M00846.
2. Precorrin 2 => Precorrin 3A. S-Adenosyl-L-methionine + Precorrin 2 <=> S-Adenosyl-L-homocysteine + Precorrin 3A + H+ (R03948, EC 2.1.1.130). Catalysed by precorrin-2/cobalt-factor-2 C20-methyltransferase: HU754_004440.
3. Precorrin 3A => Precorrin 3B. Precorrin 3A + Oxygen + NADH + H+ <=> Precorrin 3B + NAD+ + H2O (R05217, EC 1.14.13.83). Catalysed by precorrin-3B synthase: cobG (HU754_004430).
4. Precorrin 3B => Precorrin 4. S-Adenosyl-L-methionine + Precorrin 3B <=> S-Adenosyl-L-homocysteine + Precorrin 4 (R05180, EC 2.1.1.131). Catalysed by cobalt-precorrin 5A hydrolase / cobalt-factor III methyltransferase / precorrin-3B C17-methyltransferase: cobJ.
5. Precorrin 4 => Precorrin 5. S-Adenosyl-L-methionine + Precorrin 4 <=> S-Adenosyl-L-homocysteine + Precorrin 5 (R05181, EC 2.1.1.133). Catalysed by precorrin-4/cobalt-precorrin-4 C11-methyltransferase: cobM.
6. Precorrin 5 => Precorrin 6X. Precorrin 6X + Acetate + S-Adenosyl-L-homocysteine <=> Precorrin 5 + S-Adenosyl-L-methionine + H2O (R05219, EC 2.1.1.152). Catalysed by precorrin-6A synthase: cobF (HU754_018640).
7. Precorrin 6X => Precorrin 6Y. Precorrin 6Y + NADP+ <=> Precorrin 6X + NADPH + H+ (R05150, EC 1.3.1.54). Catalysed by precorrin-6A/cobalt-precorrin-6A reductase: HU754_004415.
8. Precorrin 6Y => Precorrin 8X. 2 S-Adenosyl-L-methionine + Precorrin 6Y <=> 2 S-Adenosyl-L-homocysteine + Precorrin 8X + CO2 (R05149, EC 2.1.1.132). Catalysed by precorrin-6B C5,15-methyltransferase / cobalt-precorrin-6B C5,C15-methyltransferase: cbiE.
9. Precorrin 8X <=> Hydrogenobyrinate (R05177, EC 5.4.99.61). Catalysed by precorrin-8X/cobalt-precorrin-8 methylmutase: HU754_004435.
10. Hydrogenobyrinate => Hydrogenobyrinate a,c diamide. Hydrogenobyrinate + 2 L-Glutamine + 2 ATP + 2 H2O <=> Hydrogenobyrinate a,c diamide + 2 Orthophosphate + 2 L-Glutamate + 2 ADP (R05224, EC 6.3.5.9). Catalysed by cobyrinic acid a,c-diamide synthase: HU754_009760.
11. Hydrogenobyrinate a,c diamide => Cob(II)yrinate a,c diamide. Hydrogenobyrinate a,c diamide + Cobalt ion + ATP + H2O <=> Cob(II)yrinate a,c diamide + Orthophosphate + ADP + H+ (R05227, EC 6.6.1.2). Catalysed by cobaltochelatase CobN: cobN (HU754_013175).

[Further reactions]
Coproporphyrin III => Fe-coproporphyrin III. Fe-coproporphyrin III + 2 H+ <=> Coproporphyrin III + Fe2+ (R11329, EC 4.99.1.9). Catalysed by protoporphyrin/coproporphyrin ferrochelatase: hemH.
Cob(I)yrinate a,c diamide => Adenosyl cobyrinate a,c diamide. Cob(I)yrinate a,c diamide + ATP <=> Adenosyl cobyrinate a,c diamide + Triphosphate (R05220, EC 2.5.1.17). Catalysed by cob(I)alamin adenosyltransferase: HU754_023345; cob(I)alamin adenosyltransferase: cobO.
Uroporphyrinogen I => Coproporphyrinogen I. Uroporphyrinogen I <=> Coproporphyrinogen I + 4 CO2 (R04972, EC 4.1.1.37). Catalysed by uroporphyrinogen decarboxylase: hemE.
Protoporphyrin => Magnesium protoporphyrin. ATP + Protoporphyrin + Magnesium cation + H2O <=> ADP + Orthophosphate + Magnesium protoporphyrin + 2 H+ (R03877, EC 6.6.1.1). Catalysed by magnesium chelatase subunit I: HU754_013180.
Fe2+ => Fe3+. Oxygen + 4 Fe2+ + 4 H+ <=> 4 Fe3+ + 2 H2O (R00078, EC 1.16.3.1). Catalysed by bacterioferritin: HU754_004260, bfr (HU754_023855), bfr (HU754_026980).
Heme => Heme O. Heme + H2O + trans,trans-Farnesyl diphosphate <=> Heme O + Diphosphate (R07411, EC 2.5.1.141). Catalysed by heme o synthase: cyoE (HU754_001385), cyoE (HU754_024600).
Heme O => Heme A. Heme O + H2O + 2 Acceptor <=> Heme A + 2 Reduced acceptor (R07412, EC 1.17.99.9). Catalysed by heme a synthase: HU754_001390.
Heme => Biliverdin-IX-delta + Fe2+. Heme + 3 Reduced acceptor + 3 Oxygen <=> Biliverdin-IX-delta + CO + Fe2+ + 3 Acceptor + 3 H2O (R11816, EC 1.14.99.58). Catalysed by heme oxygenase (biliverdin-IX-beta and delta-forming): HU754_023120; heme oxygenase (biliverdin-IX-beta and delta-forming): HU754_023760.
Heme => Biliverdin-IX-beta + Fe2+. Heme + 3 Reduced acceptor + 3 Oxygen <=> Biliverdin-IX-beta + CO + Fe2+ + 3 Acceptor + 3 H2O (R11817, EC 1.14.99.58). Catalysed by heme oxygenase (biliverdin-IX-beta and delta-forming): HU754_023120; heme oxygenase (biliverdin-IX-beta and delta-forming): HU754_023760.
Cob(I)alamin => Cobamide coenzyme. ATP + Cob(I)alamin <=> Triphosphate + Cobamide coenzyme (R01492, EC 2.5.1.17). Catalysed by cob(I)alamin adenosyltransferase: HU754_023345; cob(I)alamin adenosyltransferase: cobO.
Cobinamide => Adenosyl cobinamide. ATP + Cobinamide <=> Triphosphate + Adenosyl cobinamide (R07268, EC 2.5.1.17). Catalysed by cob(I)alamin adenosyltransferase: HU754_023345; cob(I)alamin adenosyltransferase: cobO.

[Modules complete in this genome]
Heme biosynthesis, plants and bacteria, glutamate => heme (M00121)
Cobalamin biosynthesis, cobyrinate a,c-diamide => cobalamin (M00122)
Siroheme biosynthesis, glutamyl-tRNA => siroheme (M00846)
